Organism: Populus trichocarpa
Source: MapMan bin assignment (PLAZA 5.0)

UDP-glucose:sterol glucosyltransferase (4):
- LOC18099624 (sterol 3-beta-glucosyltransferase UGT80B1)
- LOC7462453 (sterol 3-beta-glucosyltransferase UGT80A2)
- LOC7463382 (sterol 3-beta-glucosyltransferase UGT80A2)
- LOC7468773 (sterol 3-beta-glucosyltransferase UGT80B1)

MapMan bin: Lipid metabolism > phytosterol biosynthesis > phytosterol glycosylation
Identifier: 5.5.3
Parent bin: Lipid metabolism > phytosterol biosynthesis
Child terms with annotated genes: Lipid metabolism > phytosterol biosynthesis > phytosterol glycosylation > UDP-glucose:sterol glucosyltransferase (4)
